EMBL GEMs Saccharopolyspora flava DSM 44771: Methylglyoxal Metabolism
Organism: Saccharopolyspora flava DSM 44771
6 reactions and 10 genes.
The model file names no subsystems; reactions are grouped by the subsystem or pathway that their identifiers have in BiGG, VMH, KEGG or MetaCyc, so a group may be only a fragment of its pathway.

1. Methylglyoxal synthase, EC 4.2.3.3
   Dihydroxyacetone phosphate → Methylglyoxal + Phosphate  (cytosol)
   Genes: WP_093421807.1 (can also be spontaneous)

2. Aldose reductase (methylglyoxal), EC 1.1.1.-
   H+ + Methylglyoxal + NADPH → Acetol + NADP+  (cytosol)
   Genes: WP_093414440.1 or WP_093420406.1

3. D-Lactaldehyde:NAD+ 1-oxidoreductase, EC 1.1.1.79
   H+ + Methylglyoxal + NADH → D-Lactaldehyde + NAD+  (cytosol)
   Genes: WP_093416796.1

4. Lacaldehyde reductase (R-propane-1,2-diol forming), EC 1.1.1.77
   H+ + D-Lactaldehyde + NADH ⇌ (R)-Propane-1,2-diol + NAD+  (cytosol)
   Genes: WP_093419150.1

5. Lactoylglutathione lyase, EC 4.4.1.5
   Reduced glutathione + Methylglyoxal → (R)-S-Lactoylglutathione  (cytosol)
   Genes: WP_093421069.1 or WP_093422322.1

6. Hydroxyacylglutathione hydrolase, EC 3.1.2.6
   H2O + (R)-S-Lactoylglutathione → Reduced glutathione + H+ + D-Lactate  (cytosol)
   Genes: WP_093415831.1 or WP_093416396.1 or WP_093422849.1